Sulfur Metabolism (Isethionate) (SMP0422464)

Organism: Bacteroides sp. 4_1_36
Category: Metabolite Pathway / Metabolic
Propagated by homology from SMP0000943

Summary:
The sulfur metabolism pathway starts in three possible ways. The first is the uptake of sulfate through an active transport reaction via a sulfate transport system containing an ATP-binding protein which hydrolyses ATP. Sulfate is converted by the sulfate adenylyltransferase enzymatic complex to adenosine phosphosulfate through the addition of adenine from a molecule of ATP, along with one phosphate group. Adenosine phosphosulfate is further converted to phoaphoadenosine phosphosulfate through an ATP hydrolysis and dehydrogenation reaction by the adenylyl-sulfate kinase. Phoaphoadenosine phosphosulfate is finally dehydrogenated and converted to sulfite by phosphoadenosine phosphosulfate reductase. This reaction requires magnesium, and adenosine 3',5'-diphosphate is the bi-product. A thioredoxin is also oxidized. Sulfite can also be produced from the dehydrogenation of cyanide along with the conversion of thiosulfate to thiocyanate by the thiosulfate sulfurtransferase enzymatic complex. Sulfite next undergoes a series of reactions that lead to the production of pyruvic acid, which is a precursor for pathways such as gluconeogenesis. The first reaction in this series is the conversion of sulfite to hydrogen sulfide through hygrogenation and the deoxygenation of sulfite to form a water molecule. The reaction is catalyzed by the sulfite reductase [NADPH] flavoprotein alpha and beta components. Siroheme, 4Fe-4S, flavin mononucleotide, and FAD function as cofactors or prosthetic groups. Hydrogen sulfide next undergoes dehydrogenation in a reversible reaction to form L-Cysteine and acetic acid, via the cysteine synthase complex and the coenzyme pyridoxal 5'-phosphate. L-Cysteine is dehydrogenated and converted to 2-aminoacrylic acid (a bronsted acid) and hydrogen sulfide(which may be reused) by a larger enzymatic complex composed of cysteine synthase A/B, protein malY, cystathionine-β-lyase, and tryptophanase, along with the coenzyme pyridoxal 5'-phosphate. 2-aminoacrylic acid isomerizes to 2-iminopropanoate, which along with a water molecule and a hydrogen ion is lastly converted to pyruvic acid and ammonium in a spontaneous fashion. The second possible initial starting point for sulfur metabolism is the import of taurine(an alternate sulfur source) into the cytoplasm via the taurine ABC transporter complex. Taurine, oxoglutaric acid, and oxygen are converted to sulfite by the alpha-ketoglutarate-dependent taurine dioxygenase. Carbon dioxide, succinic acid, and aminoacetaldehyde are bi-products of this reaction. Sulfite next enters pyruvic acid synthesis as already described. The third variant of sulfur metabolism starts with the import of an alkyl sulfate, in this case 1-butanesulfonate, into the cytoplasm via an aliphatic sulfonate ABC transporter complex which hydrolyses ATP. 1-butanesulfonate is dehydrogenated and along with oxygen is converted to sulfite and betaine aldehyde by the FMNH2-dependent alkanesulfonate monooxygenase enzyme. Water and flavin mononucleotide(which is used in a subsequent reaction as a prosthetic group) are also produced. Sulfite is next converted to pyruvic acid by the process already described.

Proteins:
Spermidine/putrescine import ATP-binding protein PotA; Sulfate adenylyltransferase subunit 2; Sulfate adenylyltransferase subunit 1; Adenylyl-sulfate kinase; Oxidoreductase; Cysteine synthase; Tryptophanase; 3'(2'),5'-bisphosphate nucleotidase cysQ; Uncharacterized protein; ABC transporter permease; Pyruvate dehydrogenase

Genes in the diagram:
potA, cysD, cysC, cysK, DXB40_01075

Compounds and other labels in the diagram:
2-Aminoacrylic acid; 2-iminopropanoate; Acetic acid; Acetylhomoserine; Adenosine 3',5'-diphosphate; Adenosine diphosphate; Adenosine phosphosulfate; Adenosine triphosphate; Aminoacetaldehyde; Ammonium; Carbon dioxide; Cyanide; Disulfide ; Flavin Mononucleotide; FMNH2; Hydrogen Ion; Hydrogen sulfide;  isethionate; L-Cysteine; Magnesium; NADP; NADPH; O-Acetylserine; oxidized thioredoxin ; Oxoglutaric acid; Oxygen; Phosphate; Phosphoadenosine phosphosulfate; Protein; Pyridine; Pyridoxal 5'-phosphate; Pyrophosphate; Pyruvic acid; reduced thioredoxin; Succinic acid; Sulfate; Sulfite; Taurine; Thiocyanate; Thiosulfate; Water; Betaine aldehyde

Reactions among these elements:
1. 2-Aminoacrylic acid => 2-iminopropanoate
2. 2-iminopropanoate + Water + Hydrogen Ion => Ammonium + Pyruvic acid
3. O-Acetylserine + Hydrogen sulfide => Hydrogen Ion + Acetic acid + L-Cysteine; catalyst: cysteine synthase
4. O-Acetylserine => Hydrogen Ion + Acetic acid + L-Cysteine; catalyst: cysteine synthase
5. Adenosine triphosphate + Adenosine phosphosulfate => Adenosine diphosphate + Phosphoadenosine phosphosulfate; catalyst: Adenylyl-sulfate kinase